# Flagellar assembly - Helicobacter acinonychis
KEGG pathway hac02040
Organism: Helicobacter acinonychis (Prokaryotes > Bacteria > Campylobacterota > Helicobacter)
Derived from the reference map by orthology, which does not show that the pathway is active here.
Class: Cellular Processes > Cell motility

[Genes]
fliE (Hac_1665): (O26079) Flagellar hook-basal body complex protein fliE(O26079) Flagellar hook-basal body complex protein fliE; High confidence in function and specificity [K02408]
fliF (Hac_0971): flagellar basal-body M-ring protein [K02409]
fliG (Hac_0970): Flagellar motor switch protein fliG; High confidence in function and specificity [K02410]
fliH (Hac_0969): flagellar export protein [K02411]
fliI (Hac_0106): flagellum-specific ATP synthase [K02412; EC 7.4.2.8]
Hac_1293: conserved hypothetical protein [K02414]
fliL (Hac_0829): flagellar protein FliL [K02415]
fliM (Hac_1135): (P74927) Flagellar motor switch protein fliM; High confidence in function and specificity [K02416]
fliY (Hac_1134): flagellar motor switch protein [K02417]
fliN (Hac_1428): flagellar motor switch protein [K02417]
Hac_0864: flagellar biosynthesis protein [K02419]
fliQ (Hac_0105): flagellar biosynthetic protein [K02420]
fliR (Hac_0353): flagellar biosynthesis protein [K02421]
flhA (Hac_1145): flagellar biosynthesis protein [K02400]
flhB (Hac_0645): flagella-associated protein [K02401]
flgA (Hac_1737): putative flagella basal body P-ring formation protein FlgA [K02386]
flgB (Hac_1667): flagellar basal-body rod protein FlgB [K02387]
flgC (Hac_1666): flagellar basal-body rod protein [K02388]
flgD (Hac_1294): flagellar hook assembly protein [K02389]
flgE (Hac_1233): flagellar hook protein [K02390]
flgE (Hac_1295): flagellar hook protein [K02390]
flgG (Hac_0788): flagellar basal-body rod protein FlgG [K02391]
flgG (Hac_0252): flagellar basal-body rod protein FlgG [K02392]
flgH (Hac_0996): flagellar L-ring protein FlgH [K02393]
flgI (Hac_1371): flagellar P-ring protein FlgI [K02394]
Hac_1372: conserved hypothetical protein [K02395]
flgK (Hac_0597): (P70859) Flagellar hook-associated protein 1 (HAP1); Function unclear [K02396]
flgL (Hac_0555): flagellar hook-associated protein FlgL [K02397]
Hac_1207: conserved hypothetical protein with DUF400 domain [K09860]
flaA (Hac_1403): flagellin A [K02406]
flaB (Hac_1474): flagellin B [K02406]
fliD (Hac_0666): flagellar hook-associated protein [K02407]
fliS (Hac_0665): flagellar protein FliS [K02422]
motA (Hac_0718): flagellar motor rotation protein MotA [K02556]
motB (Hac_0719): flagellar motor rotation protein MotB [K02557]
yckK (Hac_1306): ABC-type polar amino acid transport,periplasmic component. [K02424]
rpoD (Hac_1517): RNA polymerase sigma-70 factor [K03086]
rpoN (Hac_0937): RNA polymerase sigma-54 factor [K03092]
fliA (Hac_1136): putative RNA polymerase sigma factor for flagellar operon [K02405]
